Tricarboxylic acid cycle in Jimgerdemannia flammicorona

Class: Carbohydrate metabolism. Proteins placed by automatic annotation (unreviewed entries).

Sub-pathway: succinate from succinyl-CoA (ligase route)
Step 1 of 1: succinate--CoA ligase (ADP-forming) (EC 6.2.1.5). Genes: BC936DRAFT_145135 (A0A433DAU7), BC938DRAFT_479994 (A0A433QJM2)
  succinate + ATP + CoA = succinyl-CoA + ADP + phosphate [RHEA:17661]

Sub-pathway: fumarate from succinate (eukaryal route)
Step 1 of 1: succinate dehydrogenase (EC 1.3.5.1). Genes: BC936DRAFT_149728 (A0A433D077), BC936DRAFT_147950 (A0A433D457), BC938DRAFT_483531 (A0A433QBV6), BC938DRAFT_479511 (A0A433QKP8)
  a quinone + succinate = fumarate + a quinol [RHEA:40523]

Not placed at a step:
Other members. Genes: BC936DRAFT_140902 (A0A433DGL9), BC938DRAFT_471700 (A0A433QUG6)
